# Cohaesibacter sp. ES.047

Carbohydrate-active enzymes of this genome, by CAZy family (locus or protein name [GenBank protein]).
Taxonomy ID: 1798205
Lineage: cellular organisms; Bacteria; Pseudomonadati; Pseudomonadota; Alphaproteobacteria; Hyphomicrobiales; Cohaesibacteraceae; Cohaesibacter; unclassified Cohaesibacter
Glycoside Hydrolases (GH) in 36 proteins; GlycosylTransferases (GT) in 32 proteins; Polysaccharide Lyases (PL) in 1 proteins; Carbohydrate Esterases (CE) in 5 proteins; Carbohydrate-Binding Modules (CBM) in 4 proteins

GH1
  SAMN04515647_3105 [SNY92839.1]
GH2
  SAMN04515647_0363 [SNY90216.1]
  SAMN04515647_3516 [SNY93229.1]
  SAMN04515647_0187 [SNY90046.1]
GH3
  SAMN04515647_2434 [SNY92189.1]
  SAMN04515647_4659 [SNY94339.1]
  SAMN04515647_2339 [SNY92092.1]
  SAMN04515647_3517 [SNY93230.1]
GH5
  SAMN04515647_2016 [SNY91774.1]
  SAMN04515647_1864 [SNY91636.1]
GH13
  SAMN04515647_3110 [SNY92844.1]
  SAMN04515647_3549 [SNY93262.1]
  SAMN04515647_3550 [SNY93263.1]
  SAMN04515647_1250 [SNY91050.1]
GH20
  SAMN04515647_0269 [SNY90123.1]
GH23
  SAMN04515647_4474 [SNY94149.1]
  SAMN04515647_4488 [SNY94164.1]
GH31
  SAMN04515647_0191 [SNY90050.1]
GH33
  neuraminidase [SNY92957.1]
GH38
  SAMN04515647_2454 [SNY92210.1]
GH51
  SAMN04515647_1497 [SNY91280.1]
GH63
  SAMN04515647_1454 [SNY91238.1]
GH77
  SAMN04515647_3529 [SNY93242.1]
GH88
  SAMN04515647_0367 [SNY90220.1]
GH94
  SAMN04515647_4458 [SNY94136.1]
GH102
  SAMN04515647_0678 [SNY90510.1]
GH103
  SAMN04515647_1802 [SNY91574.1]
GH127
  SAMN04515647_0867 [SNY90695.1]
GH154
  SAMN04515647_0362 [SNY90215.1]
GH186
  SAMN04515647_1015 [SNY90841.1]
GHnc
  SAMN04515647_3649 [SNY93354.1]
  SAMN04515647_2396 [SNY92151.1]
GT2
  SAMN04515647_3777 [SNY93481.1]
  SAMN04515647_1933 [SNY91700.1]
  SAMN04515647_2135 [SNY91891.1]
  SAMN04515647_0011 [SNY89880.1]
  SAMN04515647_0658 [SNY90490.1]
  SAMN04515647_3458 [SNY93170.1]
  SAMN04515647_1013 [SNY90839.1]
GT4
  SAMN04515647_0647 [SNY90480.1]
  SAMN04515647_4632 [SNY94309.1]
  SAMN04515647_2012 [SNY91770.1]
  SAMN04515647_3031 [SNY92762.1]
  SAMN04515647_0511 [SNY90347.1]
GT5
  SAMN04515647_3527 [SNY93240.1]
GT11
  SAMN04515647_2874 [SNY92603.1]
  SAMN04515647_0655 [SNY90487.1]
GT19
  SAMN04515647_4011 [SNY93699.1]
GT20
  SAMN04515647_1544 [SNY91327.1]
GT25
  SAMN04515647_0305 [SNY90158.1]
  SAMN04515647_0654 [SNY90486.1]
GT26
  SAMN04515647_2015 [SNY91773.1]
GT28
  SAMN04515647_4691 [SNY94372.1]
GT30
  SAMN04515647_2374 [SNY92128.1]
GT35
  SAMN04515647_3524 [SNY93237.1]
GT51
  SAMN04515647_4103 [SNY93782.1]
  SAMN04515647_0315 [SNY90168.1]
  SAMN04515647_3408 [SNY93129.1]
  SAMN04515647_3057 [SNY92789.1]
  SAMN04515647_2940 [SNY92671.1]
GT84+GH189+GH94
  SAMN04515647_1394 [SNY91181.1]
GT114
  SAMN04515647_4135 [SNY93814.1]
GT119
  SAMN04515647_4692 [SNY94373.1]
GT121
  SAMN04515647_4738 [SNY94416.1]
PL33
  SAMN04515647_0370 [SNY90223.1]
CE4
  SAMN04515647_0202 [SNY90061.1]
CE9
  SAMN04515647_0446 [SNY90288.1]
  SAMN04515647_0355 [SNY90208.1]
  SAMN04515647_2932 [SNY92664.1]
CE11
  SAMN04515647_4683 [SNY94363.1]
CBM48+GH13
  SAMN04515647_3525 [SNY93238.1]
  SAMN04515647_3528 [SNY93241.1]
CBM50
  SAMN04515647_4174 [SNY93853.1]
CBM50+CBM50
  SAMN04515647_3952 [SNY93641.1]